# RNA processing > pre-mRNA splicing > spliceosome assembly and disassembly > RNA helicase activities > RNA helicase (Prp5)

Organism: Lactuca sativa
Source: MapMan bin assignment (PLAZA 5.0)

Genes assigned to this bin (1):
- Lsat_1_v5_gn_5_186120

Identifier: 16.2.7.1.2
Parent bin: RNA processing > pre-mRNA splicing > spliceosome assembly and disassembly > RNA helicase activities
